Pathway: Pantothenate and CoA biosynthesis - Serratia surfactantfaciens
KEGG pathway ssur00770
Organism: Serratia surfactantfaciens (Prokaryotes > Bacteria > Enterobacteria > Serratia)
Genes are placed on KEGG's reference pathway by orthology. The organism may not use every step.
Only part of this genome's gene assignments is listed here.
Class: Metabolism > Metabolism of cofactors and vitamins

Pantothenate biosynthesis, valine/L-aspartate => pantothenate (module M00119, complete in this genome):
(1) L-Valine <=> 3-Methyl-2-oxobutanoic acid. L-Valine + 2-Oxoglutarate <=> 3-Methyl-2-oxobutanoic acid + L-Glutamate (R01214, EC 2.6.1.42). Catalysed by branched-chain amino acid aminotransferase: ATE40_020050.
(2) 3-Methyl-2-oxobutanoic acid => 2-Dehydropantoate. 5,10-Methylenetetrahydrofolate + 3-Methyl-2-oxobutanoic acid + H2O <=> Tetrahydrofolate + 2-Dehydropantoate (R01226, EC 2.1.2.11). Catalysed by 3-methyl-2-oxobutanoate hydroxymethyltransferase: ATE40_017220.
(3) 2-Dehydropantoate <=> (R)-Pantoate. Reaction R02472.
(4) New starting compound: L-Aspartate => beta-Alanine. L-Aspartate <=> beta-Alanine + CO2 (R00489, EC 4.1.1.11). Catalysed by aspartate 1-decarboxylase: ATE40_017230.
(5) (R)-Pantoate + beta-Alanine => Pantothenate. ATP + (R)-Pantoate + beta-Alanine <=> AMP + Diphosphate + Pantothenate (R02473, EC 6.3.2.1). Catalysed by pantoate--beta-alanine ligase: ATE40_017225.

Further reactions:
  Pantetheine 4'-phosphate <=> Dephospho-CoA. ATP + Pantetheine 4'-phosphate <=> Diphosphate + Dephospho-CoA (R03035, EC 2.7.7.3). Catalysed by pantetheine-phosphate adenylyltransferase: ATE40_020450.
  3-Aminopropanal => beta-Alanine. 3-Aminopropanal + NAD+ + H2O <=> beta-Alanine + NADH + H+ (R00904, EC 1.2.1.3). Catalysed by aldehyde dehydrogenase (NAD+): ATE40_008415.
  CoA + Apo-[acyl-carrier protein] => Acyl-carrier protein + Adenosine 3',5'-bisphosphate. CoA + Apo-[acyl-carrier protein] <=> Adenosine 3',5'-bisphosphate + Acyl-carrier protein (R01625, EC 2.7.8.7). Catalysed by holo-[acyl-carrier protein] synthase: acpS (ATE40_015455); enterobactin synthetase component D / holo-[acyl-carrier protein] synthase: ATE40_012600.
  Pyruvate => (S)-2-Acetolactate. (S)-2-Acetolactate + CO2 <=> 2 Pyruvate (R00226, EC 2.2.1.6). Catalysed by acetolactate synthase II small subunit: ilvM (ATE40_020055).
  (R)-2,3-Dihydroxy-3-methylbutanoate => 3-Methyl-2-oxobutanoic acid. (R)-2,3-Dihydroxy-3-methylbutanoate <=> 3-Methyl-2-oxobutanoic acid + H2O (R04441, EC 4.2.1.9). Catalysed by dihydroxy-acid dehydratase: ATE40_020045.
  3-Ureidopropionate => beta-Alanine. 3-Ureidopropionate + H2O <=> beta-Alanine + CO2 + Ammonia (R00905, EC 3.5.1.6). Catalysed by beta-ureidopropionase: ATE40_016260.

Modules complete in this genome:
  Valine/isoleucine biosynthesis, pyruvate => valine / 2-oxobutanoate => isoleucine (M00019)
  Pantothenate biosynthesis, valine/L-aspartate => pantothenate (M00119)
  Coenzyme A biosynthesis, pantothenate => CoA (M00120)
